5-phospho-alpha-D-ribose 1-diphosphate biosynthesis in Rhizobium lentis

Class: Metabolic intermediate biosynthesis. Proteins placed by automatic annotation (unreviewed entries).

Sub-pathway: 5-phospho-alpha-D-ribose 1-diphosphate from D-ribose 5-phosphate (route I)
Step 1 of 1: ribose-phosphate diphosphokinase (EC 2.7.6.1). Genes: prs (GGI59_000789, A0A7W8UJG5)
  D-ribose 5-phosphate + ATP = 5-phospho-alpha-D-ribose 1-diphosphate + AMP + H(+) [RHEA:15609]

Sub-pathway: 5-phospho-alpha-D-ribose 1-diphosphate from D-ribose 5-phosphate (route II)
Step 3 of 3: ribose 1,5-bisphosphate phosphokinase (EC 2.7.4.23). Genes: phnN (GGI59_005213, A0A7W9CXU2)
  alpha-D-ribose 1,5-bisphosphate + ATP = 5-phospho-alpha-D-ribose 1-diphosphate + ADP [RHEA:20109]

Not placed at a step:
Member: phosphopentomutase (EC 5.4.2.7). Genes: deoB (GGI59_005258, A0A7W9CXV7)
  alpha-D-ribose 1-phosphate = D-ribose 5-phosphate [RHEA:18793]
  2-deoxy-alpha-D-ribose 1-phosphate = 2-deoxy-D-ribose 5-phosphate [RHEA:27658]
